Succinyl-CoA degradation in Sinocyclocheilus grahami

Class: Ketone metabolism. Proteins placed by automatic annotation (unreviewed entries).

Sub-pathway: acetoacetyl-CoA from succinyl-CoA
Step 1 of 1: 3-oxoacid CoA-transferase (EC 2.8.3.5). Genes: oxct1b (A0A672NM53), oxct1 (A0A672RY13)
  a 3-oxo acid + succinyl-CoA = a 3-oxoacyl-CoA + succinate [RHEA:24564]
Step 1 of 1: 3-oxoacid CoA-transferase (EC 2.8.3.5). Genes: oxct1b (A0A672NHI8), ENSSGRG00000037912.1 (A0A672QFM9)
  a 3-oxo acid + succinyl-CoA = a 3-oxoacyl-CoA + succinate [RHEA:24564]
  acetoacetate + succinyl-CoA = acetoacetyl-CoA + succinate [RHEA:25480]

Not placed at a step:
Other members. Genes: LOC107602870 (A0A672SBQ3)
